Tetrahydrofolate biosynthesis in Vanessa tameamea

Class: Cofactor biosynthesis. Proteins placed by automatic annotation (unreviewed entries).

Sub-pathway: 5,6,7,8-tetrahydrofolate from 7,8-dihydrofolate
Step 1 of 1: dihydrofolate reductase (EC 1.5.1.3). Genes: LOC113396733 (A0A8B8I0R7)
  (6S)-5,6,7,8-tetrahydrofolate + NADP(+) = 7,8-dihydrofolate + NADPH + H(+) [RHEA:15009]
